Proline degradation in Gemmatimonas aurantiaca T-27

Genome GCF_000010305.1 (Other_Bacteria); 2 of 2 orthologous groups present.

- AdhE, Succinate-semialdehyde dehydrogenase (COG1012; EC 1.2.1.16): GAU_RS05420 (WP_012682551.1, 684 aa), GAU_RS05955 (WP_012682657.1, 494 aa), GAU_RS10570 (WP_012683550.1, 809 aa), GAU_RS14850 (WP_015894710.1, 485 aa), GAU_RS15375 (WP_015894818.1, 517 aa), GAU_RS15710 (WP_015894884.1, 544 aa), GAU_RS17255 (WP_015895193.1, 510 aa), GAU_RS18140 (WP_015895364.1, 498 aa)
- PutA, Proline dehydrogenase (COG0506; EC 1.5.5.2): GAU_RS14630 (WP_015894664.1, 309 aa)
